G1/S transition pathway
Canis lupus familiaris, Rat Genome Database Pathway Ontology annotations

The series of events underlying the transition from G1 into S phase and under the control of Cyclin E/A - Cdk2 and cyclin D-Cdk4/Cdk6 complexes and their regulators. Genetic alterations of this important transition point are frequent in human cancers.

Identifier: PW:0000088
Parent terms: part of cell cycle pathway, mitotic
Child terms with annotated genes: altered G1/S transition pathway (1)
Evidence codes: ISO sequence orthology

Genes annotated directly (20):
- CCNA1 (cyclin A1): ISO PMID:10919634
- CCNA2 (cyclin A2): ISO PMID:10919634
- CCND1 (cyclin D1): ISO PMID:10919634
- CCND2 (cyclin D2): ISO PMID:10919634
- CCND3 (cyclin D3): ISO PMID:10919634
- CCNE1 (cyclin E1): ISO PMID:10919634
- CCNE2 (cyclin E2): ISO PMID:10919634
- CDK2 (cyclin dependent kinase 2): ISO PMID:10919634
- CDK4 (cyclin dependent kinase 4): ISO PMID:10919634
- CDK6 (cyclin dependent kinase 6): ISO PMID:10919634
- CDKN1A (cyclin dependent kinase inhibitor 1A): ISO PMID:10919634
- CDKN1B (cyclin dependent kinase inhibitor 1B): ISO PMID:10919634
- CDKN1C (cyclin dependent kinase inhibitor 1C): ISO PMID:10919634
- CDKN2A (cyclin dependent kinase inhibitor 2A): ISO PMID:10919634
- CDKN2B (cyclin dependent kinase inhibitor 2B): ISO PMID:10919634
- CDKN2C (cyclin dependent kinase inhibitor 2C): ISO PMID:10919634
- CDKN2D (cyclin dependent kinase inhibitor 2D): ISO PMID:10919634
- RB1 (RB transcriptional corepressor 1): ISO PMID:16236519
- RBL1 (RB transcriptional corepressor like 1): ISO PMID:16236519
- RBL2 (RB transcriptional corepressor like 2): ISO PMID:16236519
